# Lipid metabolism > lipid trafficking > fatty acid export protein (FAX)

Organism: Pisum sativum
Source: MapMan bin assignment (PLAZA 5.0)

Genes assigned to this bin (2):
- Psat2g013600
- Psat3g119400

Identifier: 5.8.3
Parent bin: Lipid metabolism > lipid trafficking
